Phosphonate and phosphinate metabolism - Streptomyces malaysiensis HNM0141
KEGG pathway ssoi00440
Organism: Streptomyces malaysiensis HNM0141 (Prokaryotes > Bacteria > Actinomycetota > Streptomyces)
The steps and any description are KEGG's general ones. This genome's genes are matched to them by orthology.
Class: Metabolism > Metabolism of other amino acids

Reactions
  Methylphosphonate => alpha-D-Ribose 1-methylphosphonate 5-triphosphate. ATP + Methylphosphonate <=> alpha-D-Ribose 1-methylphosphonate 5-triphosphate + Adenine (R10185, EC 2.7.8.37). Catalysed by alpha-D-ribose 1-methylphosphonate 5-triphosphate synthase subunit PhnL: I1A49_01895, I1A49_03275; alpha-D-ribose 1-methylphosphonate 5-triphosphate synthase subunit PhnI: I1A49_01875, I1A49_01880, I1A49_03265; alpha-D-ribose 1-methylphosphonate 5-triphosphate synthase subunit PhnH: phnH (I1A49_01870), phnH (I1A49_03260); alpha-D-ribose 1-methylphosphonate 5-triphosphate synthase subunit PhnG: phnG (I1A49_01865), I1A49_03255.
  alpha-D-Ribose 1-methylphosphonate 5-triphosphate => alpha-D-Ribose 1-methylphosphonate 5-phosphate. alpha-D-Ribose 1-methylphosphonate 5-triphosphate + H2O <=> alpha-D-Ribose 1-methylphosphonate 5-phosphate + Diphosphate (R10186, EC 3.6.1.63). Catalysed by alpha-D-ribose 1-methylphosphonate 5-triphosphate diphosphatase: I1A49_01900, I1A49_03280.
  alpha-D-Ribose 1-methylphosphonate 5-phosphate => Methane + alpha-D-Ribose 1,2-cyclic phosphate 5-phosphate. alpha-D-Ribose 1-methylphosphonate 5-phosphate + S-Adenosyl-L-methionine + Reduced acceptor <=> alpha-D-Ribose 1,2-cyclic phosphate 5-phosphate + Methane + L-Methionine + 5'-Deoxyadenosine + Acceptor (R10204, EC 4.7.1.1). Catalysed by alpha-D-ribose 1-methylphosphonate 5-phosphate C-P lyase: I1A49_01885.
